2'-deoxy-alpha-D-ribose 1-phosphate degradation in Candidatus Ureaplasma intestinipullorum
Subsystem of SRR22360838_bin.6 (ParkinsonLab/Chicken_microbiome), a genome-scale metabolic model of Candidatus Ureaplasma intestinipullorum. It holds 3 reactions and 2 genes.
The model file names no subsystems; reactions are grouped by the subsystem or pathway that their identifiers have in BiGG, VMH, KEGG or MetaCyc, so a group may be only a fragment of its pathway.

- Ribose 1-phosphate <-> ribose-5-phosphate in the cytosol. D-Ribose 1,5-phosphomutase (EC 5.4.2.2, 2.7.5.1), encoded by k141_3095_25847_24186. MetaNetX MNXR106810.
- deoxyribose-5-phosphate <-> Acetaldehyde + Glyceraldehyde3-phosphate in the cytosol. 2-deoxy-D-ribose-5-phosphate acetaldehyde-lyase (D-glyceraldehyde-3-phosphate-forming) (EC 4.1.2.4), encoded by k141_5174_60098_59481. KEGG R01066; MetaNetX MNXR97787.
- Ribose 1-phosphate <-> alpha-D-Ribose 5-phosphate in the cytosol. D-Ribose 1,5-phosphomutase (EC 5.4.2.2, 2.7.5.1), encoded by k141_3095_25847_24186.